FAD biosynthesis in Leptospira tipperaryensis

Class: Cofactor biosynthesis. Proteins placed by automatic annotation (unreviewed entries).

Sub-pathway: FAD from FMN
Step 1 of 1: FAD synthase (EC 2.7.7.2); riboflavin kinase (EC 2.7.1.26). Genes: A0128_16130 (A0A1D7V074)
  FMN + ATP + H(+) = FAD + diphosphate [RHEA:17237]
  riboflavin + ATP = FMN + ADP + H(+) [RHEA:14357]
